Organism: Capsicum annuum
Source: MapMan bin assignment (PLAZA 5.0)

Genes assigned to this bin (1):
- CAN.G1.32

MapMan bin: DNA damage response > DNA damage sensing and signalling > DNA damage checkpoint activation > 9-1-1 DNA damage sensor complex > component RAD9
Identifier: 14.1.3.2.1
Parent bin: DNA damage response > DNA damage sensing and signalling > DNA damage checkpoint activation > 9-1-1 DNA damage sensor complex
